Pathway: mTOR signaling pathway - Ctenopharyngodon idella (grass carp)
KEGG pathway cide04150
Organism: Ctenopharyngodon idella (grass carp) (Eukaryotes > Animals > Fishes > Cypriniformes)
Genes are placed on KEGG's reference pathway by orthology. The organism may not use every step.
Class: Environmental Information Processing > Signal transduction

## Interactions and regulation (reference wiring, genes placed by orthology)
Key: -> activation, -| inhibition, => induced expression, =| repressed expression, --- binding, -+- dissociation, ..> indirect effect, -/- lost interaction, ... state change.
L-Leucine -| sesn2
sesn2 -| mios group (mios, wdr24, wdr59, sec13)
mios group -| depdc5/nprl2/nprl3
depdc5/nprl2/nprl3 -| rraga
rraga --- rragca/rragcb
L-Arginine -| castor1
castor1 -| mios group
castor1 --- castor2
slc7a5 --- slc3a2b/127516544 [SLC3A2]/127516545 [SLC3A2]
AMP -> prkaa2/prkaa1
prkaa2/prkaa1 -> the complex of tsc1b/tsc1a/tsc2 + tbc1d7 (phosphorylation)
prkaa2/prkaa1 -| mtor (phosphorylation)
the complex of tsc1b/tsc1a/tsc2 + tbc1d7 -| rhebl1
rhebl1 -> mtor
mtor --- mlst8; telo2; rptor; tti1
mtor -> 127520992 [CLIP1]; lpin1a group (lpin1a, lpin1b, lpin2, zgc:123305); rps6kb1b/rps6kb1a (phosphorylation)
mtor -| ulk1b/ulk1a/ulk2; eif4ebp1 (phosphorylation)
telo2 --- tti1
eif4ebp1 -| eif4e2rs1
rps6kb1b/rps6kb1a -> eif4bb; rps6 (phosphorylation)
the complex of 127496481 [STK11]/127501770 [STK11] + strada/stradb -> prkaa2/prkaa1 (phosphorylation)
slc38a9 -> lamtor1 group (lamtor1, lamtor2, lamtor3, lamtor4, lamtor5)
lamtor1 group -> the complex of rraga + rragca/rragcb
the complex of rraga + rragca/rragcb -> mtor
atp6v1aa group (atp6v1aa, atp6v1b2a, atp6v1c1a, atp6v1c2, atp6v1d, atp6v1e1b, atp6v1f, atp6v1g1, atp6v1h, 127520384 [ATPeV1B], 127520389 [ATPeV1B]) -> lamtor1 group
fnip1/fnip2 --- flcn
the complex of flcn + fnip1/fnip2 -> the complex of rraga + rragca/rragcb
skp2 -| rraga (ubiquitination)
rnf152 -| rraga (ubiquitination)
wnt1 group (wnt1, wnt2, wnt2ba, wnt2bb, wnt3a, wnt3, wnt4b, wnt4, wnt5b, wnt5a, wnt6a, wnt6b, wnt7ab, wnt7bb, wnt7ba, wnt7aa, wnt8a, wnt8b, wnt9a, wnt9b, wnt10b, wnt10a, wnt11f2, wnt11, wnt16, 127494617 [WNT8]) -> the complex of fzd1 group (fzd1, fzd7b, fzd7a, fzd2, fzd3b, fzd3a, fzd4, fzd8b, fzd8a, fzd5, fzd9b, fzd9a, fzd10, 127497325 [FZD6], 127501926 [FZD6]) + lrp5/lrp6
the complex of fzd1 group + lrp5/lrp6 -> dvl3a group (dvl3a, dvl1a, dvl2, dvl1b, 127499988 [DVL], 127512658 [DVL])
dvl3a group -| gsk3bb/gsk3ba
gsk3bb/gsk3ba -> the complex of tsc1b/tsc1a/tsc2 + tbc1d7 (phosphorylation)
tnfa -> tnfrsf1a
tnfrsf1a -> ikbkb
ikbkb -| the complex of tsc1b/tsc1a/tsc2 + tbc1d7 (phosphorylation)
fzd1 group --- lrp5/lrp6
ddit4 -> the complex of tsc1b/tsc1a/tsc2 + tbc1d7
deptor/si:dkeyp-97e7.9 -| mtor
ptena/ptenb -| Phosphatidylinositol-3,4,5-trisphosphate (phosphorylation)
Phosphatidylinositol-3,4,5-trisphosphate -> pdpk1b/pdpk1a
pdpk1b/pdpk1a -> akt1 group (akt1, akt2, akt3b, akt2l, akt3a, 127498588 [AKT], 127502735 [AKT]) (phosphorylation)
akt1 group -> chuk
akt1 group -| akt1s1; the complex of tsc1b/tsc1a/tsc2 + tbc1d7 (phosphorylation)
akt1s1 -| rptor; mtor
chuk -> mtor (phosphorylation)
mtor --- rictorb
mtor -> rhoac group (rhoac, rhoca, rhoab, rhocb, rhoaa, 127521361 [RHOA]); prkcab group (prkcab, prkcaa, prkcbb, prkcba, prkcg); sgk2b/sgk1/si:ch211-195b13.1 (phosphorylation)
rictorb --- mapkap1
igf1 group (igf1, ins, insb, 127508035 [INS]) -> igf1ra group (igf1ra, igf1rb, insrb, insra)
igf1ra group -> grb2b/grb2a; irs1
grb2b/grb2a -> sos1/sos2
sos1/sos2 -> hrasa group (hrasa, hrasb, kras, nras, zgc:55558)
hrasa group -> raf1a/raf1b
raf1a/raf1b -> map2k1/map2k2b/map2k2a (phosphorylation)
map2k1/map2k2b/map2k2a -> mapk3/mapk1 (phosphorylation)
mapk3/mapk1 -> rps6kal group (rps6kal, rps6ka1, rps6ka3b, rps6ka3a, rps6ka2) (phosphorylation)
mapk3/mapk1 -| the complex of tsc1b/tsc1a/tsc2 + tbc1d7 (phosphorylation)
rps6kal group -| the complex of tsc1b/tsc1a/tsc2 + tbc1d7 (phosphorylation)
irs1 -> pik3cb group (pik3cb, pik3cd, pik3ca, pik3r2, pik3r1, pik3r3b, zgc:158659) (phosphorylation)
pik3cb group -> Phosphatidylinositol-3,4,5-trisphosphate
pik3cb group -> mtor (phosphorylation)
rps6kb1b/rps6kb1a -| irs1 (phosphorylation)

## Genes
wnt2 (127500190): wingless-type MMTV integration site family, member 2 [K00182]
wnt2ba (127514183): wingless-type MMTV integration site family, member 2 [K00182]
wnt2bb (127518019): wingless-type MMTV integration site family, member 2 [K00182]
wnt3a (127504234): wingless-type MMTV integration site family, member 3 [K00312]
wnt3 (127524125): wingless-type MMTV integration site family, member 3 [K00312]
wnt4b (127497064): wingless-type MMTV integration site family, member 4 [K00408]
wnt4 (127522839): wingless-type MMTV integration site family, member 4 [K00408]
wnt5b (127510819): wingless-type MMTV integration site family, member 5 [K00444]
wnt5a (127517676): wingless-type MMTV integration site family, member 5 [K00444]
wnt6a (127514355): wingless-type MMTV integration site family, member 6 [K00445]
wnt6b (127518247): wingless-type MMTV integration site family, member 6 [K00445]
wnt7ab (127505185): wingless-type MMTV integration site family, member 7 [K00572]
wnt7bb (127507664): wingless-type MMTV integration site family, member 7 [K00572]
wnt7ba (127511494): wingless-type MMTV integration site family, member 7 [K00572]
wnt7aa (127522854): wingless-type MMTV integration site family, member 7 [K00572]
wnt8a (127494615): wingless-type MMTV integration site family, member 8 [K00714]
127494617: wingless-type MMTV integration site family, member 8 [K00714]
wnt8b (127525285): wingless-type MMTV integration site family, member 8 [K00714]
pik3cb (127496217): phosphatidylinositol-4,5-bisphosphate 3-kinase catalytic subunit alpha/beta/delta [K00922; EC 2.7.1.153]
zgc:158659 (127504512): phosphatidylinositol 4,5-bisphosphate 3-kinase catalytic subunit alpha isoform isoform X1 [K00922; EC 2.7.1.153]
pik3cd (127504906): phosphatidylinositol-4,5-bisphosphate 3-kinase catalytic subunit alpha/beta/delta [K00922; EC 2.7.1.153]
pik3ca (127522246): phosphatidylinositol-4,5-bisphosphate 3-kinase catalytic subunit alpha/beta/delta [K00922; EC 2.7.1.153]
wnt9a (127504150): wingless-type MMTV integration site family, member 9 [K01064]
wnt9b (127508457): wingless-type MMTV integration site family, member 9 [K01064]
ptena (127499167): phosphatase and tensin homolog A isoform X1 [K01110; EC 3.1.3.16, 3.1.3.48, 3.1.3.67]
ptenb (127523380): phosphatidylinositol 3,4,5-trisphosphate 3-phosphatase and dual-specificity protein phosphatase PTEN isoform X1 [K01110; EC 3.1.3.16, 3.1.3.48, 3.1.3.67]
wnt10b (127505550): wingless-type MMTV integration site family, member 10 [K01357]
wnt10a (127518246): wingless-type MMTV integration site family, member 10 [K01357]
wnt11f2 (127513010): wingless-type MMTV integration site family, member 11 [K01384]
wnt11 (127521874): wingless-type MMTV integration site family, member 11 [K01384]
wnt16 (127511018): wingless-type MMTV integration site family, member 16 [K01558]
atp6v1h (127525439): V-type proton ATPase subunit H isoform X1 [K02144]
atp6v1aa (127512442): ATPase H+ transporting V1 subunit Aa [K02145; EC 7.1.2.2]
atp6v1b2a (127498306): V-type proton ATPase subunit B, kidney isoform [K02147]
127520384: V-type proton ATPase subunit B, brain isoform-like [K02147]
127520389: V-type proton ATPase subunit B [K02147]
atp6v1c1a (127497445): V-type proton ATPase subunit C 1-A [K02148]
atp6v1c2 (127499098): V-type proton ATPase subunit C 1-A [K02148]
atp6v1d (127502112): V-type H+-transporting ATPase subunit D [K02149]
atp6v1e1b (127511365): V-type proton ATPase subunit E 1 [K02150]
atp6v1f (127510845): V-type H+-transporting ATPase subunit F [K02151]
atp6v1g1 (127513203): V-type H+-transporting ATPase subunit G [K02152]
fzd2 (127509114): frizzled 2 [K02235]
fzd3b (127498888): frizzled 3 [K02329]
fzd3a (127502935): frizzled 3 [K02329]
dvl3a (127497237): segment polarity protein dishevelled [K02353]
127499988: segment polarity protein dishevelled [K02353]
dvl1a (127504473): segment polarity protein dishevelled [K02353]
127512658: segment polarity protein dishevelled [K02353]
dvl2 (127516199): segment polarity protein dishevelled [K02353]
dvl1b (127522453): segment polarity protein dishevelled [K02353]
fzd4 (127495178): frizzled 4 [K02354]
fzd8b (127500677): frizzled 5/8 [K02375]
fzd8a (127506224): frizzled 5/8 [K02375]
fzd5 (127518625): frizzled 5/8 [K02375]
127497325: frizzled 6 [K02376]
127501926: frizzled 6 [K02376]
fzd1 (127497164): frizzled 1/7 [K02432]
fzd7b (127514638): frizzled 1/7 [K02432]
fzd7a (127519217): frizzled 1/7 [K02432]
pik3r2 (127502660): phosphoinositide-3-kinase regulatory subunit alpha/beta/delta [K02649]
pik3r1 (127512708): phosphoinositide-3-kinase regulatory subunit alpha/beta/delta [K02649]
pik3r3b (127514273): phosphoinositide-3-kinase regulatory subunit alpha/beta/delta [K02649]
prkcab (127508774): protein kinase C alpha type isoform X1 [K02677; EC 2.7.11.13]
prkcaa (127514577): protein kinase C, alpha, a [K02677; EC 2.7.11.13]
hrasa (127507367): HRas proto-oncogene, GTPase a [K02833]
hrasb (127516364): HRas proto-oncogene, GTPase b [K02833]
fzd9b (127500077): frizzled 9/10 [K02842]
fzd9a (127512201): frizzled 9/10 [K02842]
fzd10 (127518024): frizzled 9/10 [K02842]
rps6 (127515239): small subunit ribosomal protein S6e [K02991]
lrp5 (127507130): low density lipoprotein receptor-related protein 5/6 [K03068]
lrp6 (127510775): low density lipoprotein receptor-related protein 5/6 [K03068]
gsk3bb (127508335): glycogen synthase kinase 3 beta, genome duplicate b [K03083; EC 2.7.11.26]
gsk3ba (127519323): glycogen synthase kinase-3 beta isoform X1 [K03083; EC 2.7.11.26]
sos1 (127522075): son of sevenless [K03099]
sos2 (127525055): son of sevenless [K03099]
tnfa (127500528): tumor necrosis factor a (TNF superfamily, member 2) [K03156]
tnfrsf1a (127496665): tumor necrosis factor receptor superfamily member 1A [K03158]
wnt1 (127505530): wingless-type MMTV integration site family, member 1 [K03209]
eif4bb (127514248): eukaryotic translation initiation factor 4Bb isoform X1 [K03258]
eif4e2rs1 (127505017): eukaryotic translation initiation factor 4E family member 2 related sequence 1 [K03259]
skp2 (127503905): S-phase kinase-associated protein 2 isoform X1 [K03875]
grb2b (127508627): growth factor receptor-bound protein 2 [K04364]
grb2a (127514131): growth factor receptor-bound protein 2 [K04364]
raf1a (127504685): raf-1 proto-oncogene, serine/threonine kinase a isoform X1 [K04366; EC 2.7.11.1]
raf1b (127522563): RAF proto-oncogene serine/threonine-protein kinase isoform X1 [K04366; EC 2.7.11.1]
map2k1 (127499431): dual specificity mitogen-activated protein kinase kinase 1 [K04368; EC 2.7.12.2]
map2k2b (127502256): dual specificity mitogen-activated protein kinase kinase 2b [K04369; EC 2.7.12.2]
map2k2a (127519987): dual specificity mitogen-activated protein kinase kinase 2a [K04369; EC 2.7.12.2]
lamtor3 (127525091): ragulator complex protein LAMTOR3 [K04370]
mapk3 (127509562): mitogen-activated protein kinase 3 [K04371; EC 2.7.11.24]
mapk1 (127513496): mitogen-activated protein kinase 1 isoform X1 [K04371; EC 2.7.11.24]
rps6kal (127494438): ribosomal protein S6 kinase alpha-6 [K04373; EC 2.7.11.1]
rps6ka1 (127499143): ribosomal protein S6 kinase alpha-1 isoform X1 [K04373; EC 2.7.11.1]
rps6ka3b (127505799): ribosomal protein S6 kinase alpha-3 isoform X1 [K04373; EC 2.7.11.1]
rps6ka3a (127512180): ribosomal protein S6 kinase alpha-1 [K04373; EC 2.7.11.1]
rps6ka2 (127524846): LOW QUALITY PROTEIN: ribosomal protein S6 kinase alpha-2 [K04373; EC 2.7.11.1]
127498588: RAC-alpha serine/threonine-protein kinase [K04456; EC 2.7.11.1]
akt1 (127498690): RAC-alpha serine/threonine-protein kinase [K04456; EC 2.7.11.1]
akt2 (127499652): RAC-beta serine/threonine-protein kinase [K04456; EC 2.7.11.1]
127502735: RAC-alpha serine/threonine-protein kinase isoform X1 [K04456; EC 2.7.11.1]
akt3b (127513634): RAC-gamma serine/threonine-protein kinase [K04456; EC 2.7.11.1]
akt2l (127521951): v-akt murine thymoma viral oncogene homolog 2, like [K04456; EC 2.7.11.1]
akt3a (127525380): RAC-gamma serine/threonine-protein kinase isoform X1 [K04456; EC 2.7.11.1]
chuk (127524669): inhibitor of nuclear factor kappa-B kinase subunit alpha [K04467; EC 2.7.11.10]
rhoac (127505431): rho-related GTP-binding protein RhoA-C [K04513]
rhoca (127514981): ras homolog family member Ca [K04513]
rhoab (127517741): rho-related GTP-binding protein RhoA-B [K04513]
rhocb (127517742): rho-related GTP-binding protein RhoA-D [K04513]
rhoaa (127518202): rho-related GTP-binding protein RhoA-A [K04513]
127521361: rho-related GTP-binding protein RhoA-B-like [K04513]
127508035: insulin [K04526]
ins (127512529): insulin [K04526]
insb (127525708): LOW QUALITY PROTEIN: preproinsulin b [K04526]
insrb (127521177): insulin receptor b isoform X1 [K04527; EC 2.7.10.1]
insra (127525545): insulin receptor a [K04527; EC 2.7.10.1]
rps6kb1b (127496111): ribosomal protein S6 kinase beta-1 [K04688; EC 2.7.11.1]
rps6kb1a (127520741): ribosomal protein S6 kinase beta-1 isoform X1 [K04688; EC 2.7.11.1]
igf1ra (127500363): insulin-like growth factor 1a receptor isoform X1 [K05087; EC 2.7.10.1]
igf1rb (127516213): insulin-like growth factor 1b receptor [K05087; EC 2.7.10.1]
igf1 (127511009): insulin-like growth factor I isoform X1 [K05459]
pdpk1b (127505885): 3-phosphoinositide dependent protein kinase 1b isoform X1 [K06276; EC 2.7.11.1]
pdpk1a (127509098): 3-phosphoinositide-dependent protein kinase 1a [K06276; EC 2.7.11.1]
slc3a2b (127504068): solute carrier family 3 member 2b [K06519]
127516544: 4F2 cell-surface antigen heavy chain-like [K06519]
127516545: 4F2 cell-surface antigen heavy chain-like [K06519]
prkaa2 (127502675): 5'-AMP-activated protein kinase catalytic subunit alpha-2 [K07198; EC 2.7.11.31]
prkaa1 (127512635): 5'-AMP-activated protein kinase catalytic subunit alpha-1 [K07198; EC 2.7.11.31]
mtor (127517590): serine/threonine-protein kinase mTOR isoform X1 [K07203; EC 2.7.11.1]
rptor (127514851): regulatory associated protein of mTOR [K07204]
eif4ebp1 (127503719): eukaryotic translation initiation factor 4E-binding protein 1 [K07205]
tsc1b (127503535): TSC complex subunit 1b isoform X1 [K07206]
tsc1a (127512701): TSC complex subunit 1a isoform X1 [K07206]
tsc2 (127520890): tuberin isoform X1 [K07207]
rhebl1 (127513887): ras homolog, mTORC1 binding like 1 [K07208]
ikbkb (127517699): inhibitor of nuclear factor kappa-B kinase subunit beta [K07209; EC 2.7.11.10]
127496481: serine/threonine-protein kinase STK11-like [K07298; EC 2.7.11.1]
127501770: serine/threonine-protein kinase STK11-like [K07298; EC 2.7.11.1]
kras (127506985): GTPase KRas [K07827]
zgc:55558 (127508487): GTPase KRas [K07827]
nras (127517208): GTPase NRas [K07828]
mlst8 (127523994): target of rapamycin complex subunit LST8 [K08266]
rictorb (127503230): rapamycin-insensitive companion of mTOR isoform X1 [K08267]
ulk2 (127495097): serine/threonine-protein kinase ULK2 isoform X1 [K08269; EC 2.7.11.1]
ddit4 (127524056): DNA-damage-inducible transcript 4 [K08270]
strada (127509512): STE20-related kinase adapter protein alpha isoform X1 [K08271]
flcn (127496761): folliculin [K09594]
127520992: CAP-Gly domain-containing linker protein 1-like isoform X1 [K10421]
telo2 (127506218): telomere length regulation protein TEL2 homolog [K11137]
sgk2b (127497706): serine/threonine-protein kinase Sgk2b [K13302; EC 2.7.11.1]
si:ch211-195b13.1 (127501252): STKc_SGK domain-containing protein [K13302; EC 2.7.11.1]
sgk1 (127504569): serine/threonine-protein kinase Sgk1 isoform X1 [K13302; EC 2.7.11.1]
slc7a5 (127507256): large neutral amino acids transporter small subunit 1 [K13780]
sec13 (127521469): protein transport protein SEC13 [K14004]
slc38a9 (127519947): sodium-coupled neutral amino acid transporter 9 [K14995]
rnf152 (127502158): E3 ubiquitin-protein ligase rnf152 [K15705; EC 2.3.2.27]
lpin1a (127498137): phosphatidate phosphatase LPIN1 isoform X1 [K15728; EC 3.1.3.4]
lpin1b (127502534): phosphatidate phosphatase LPIN1 [K15728; EC 3.1.3.4]
zgc:123305 (127514502): zgc:123305 [K15728; EC 3.1.3.4]
lpin2 (127524193): phosphatidate phosphatase LPIN2 isoform X1 [K15728; EC 3.1.3.4]
irs1 (127495986): insulin receptor substrate 1-B isoform X1 [K16172]
akt1s1 (127509144): proline-rich AKT1 substrate 1 [K16184]
rraga (127494463): Ras-related GTP-binding protein A/B [K16185]
rragca (127497083): ras-related GTP binding Ca [K16186]
rragcb (127501433): ras-related GTP binding Cb [K16186]
lamtor5 (127517147): ragulator complex protein LAMTOR5 [K16344]
stradb (127514644): STE20-related kinase adapter protein beta isoform X1 [K17532]
prkcbb (127509047): protein kinase C beta type isoform X1 [K19662; EC 2.7.11.13]
prkcba (127525757): protein kinase C, beta a isoform X2 [K19662; EC 2.7.11.13]
prkcg (127497283): LOW QUALITY PROTEIN: protein kinase C alpha type [K19663; EC 2.7.11.13]
sesn2 (127501699): sestrin 2 [K20394]
tbc1d7 (127502343): TBC1 domain family member 7 [K20396]
lamtor1 (127495769): ragulator complex protein LAMTOR1 [K20397]
lamtor2 (127496904): ragulator complex protein LAMTOR2 [K20398]
lamtor4 (127510846): ragulator complex protein LAMTOR4 [K20399]
fnip1 (127503201): folliculin-interacting protein 1 [K20400]
fnip2 (127510018): folliculin-interacting protein 2 [K20401]
deptor (127497764): DEP domain-containing mTOR-interacting protein [K20402]
si:dkeyp-97e7.9 (127522460): DEP domain-containing mTOR-interacting protein [K20402]
tti1 (127505060): TELO2-interacting protein 1 homolog [K20403]
depdc5 (127520690): SEA/GATOR complex protein SEA1/DEPDC5 [K20404]
nprl2 (127514661): nitrogen permease regulator 2 [K20405]
nprl3 (127509177): nitrogen permease regulator 3 [K20406]
mios (127497311): SEA/GATOR complex protein SEA4/MIOS [K20407]
wdr24 (127506116): SEA/GATOR complex protein SEA2/WDR24 [K20408]
wdr59 (127499480): SEA/GATOR complex protein SEA3/WDR59 [K20409]
mapkap1 (127512775): target of rapamycin complex 2 subunit MAPKAP1/AVO1 [K20410]
ulk1b (127503840): serine/threonine-protein kinase ULK1 isoform X1 [K21357; EC 2.7.11.1]
ulk1a (127517526): serine/threonine-protein kinase ULK1a isoform X1 [K21357; EC 2.7.11.1]
castor1 (127513253): cytosolic arginine sensor for mTORC1 subunit 1 [K23080]
castor2 (127513562): cytosolic arginine sensor for mTORC1 subunit 2 [K23081]
